A KEGG organism pathway
Organism: Phyllostomus hastatus (greater spear-nosed bat) (Eukaryotes > Animals > Mammals > Chiroptera) (part 2 of 2)
Genes are placed on KEGG's reference pathway by orthology. The organism may not use every step.

[Genes]
* 123812535: NADH dehydrogenase (ubiquinone) 1 alpha subcomplex subunit 4 [K03948]
* COXFA4L2 (123812941): NADH dehydrogenase [ubiquinone] 1 alpha subcomplex subunit 4-like 2 [K03948]
* 123820504: NADH dehydrogenase (ubiquinone) 1 alpha subcomplex subunit 4 [K03948]
* 123814503: NADH dehydrogenase (ubiquinone) 1 alpha subcomplex subunit 5 [K03949]
* 123822907: NADH dehydrogenase (ubiquinone) 1 alpha subcomplex subunit 5 [K03949]
* NDUFA5 (123824647): NADH dehydrogenase [ubiquinone] 1 alpha subcomplex subunit 5 [K03949]
* 123826900: NADH dehydrogenase (ubiquinone) 1 alpha subcomplex subunit 5 [K03949]
* 123829019: NADH dehydrogenase (ubiquinone) 1 alpha subcomplex subunit 5 [K03949]
* NDUFA6 (123816179): NADH dehydrogenase [ubiquinone] 1 alpha subcomplex subunit 6 [K03950]
* NDUFA7 (123826555): NADH dehydrogenase [ubiquinone] 1 alpha subcomplex subunit 7 [K03951]
* NDUFA8 (123819642): NADH dehydrogenase [ubiquinone] 1 alpha subcomplex subunit 8 [K03952]
* NDUFA9 (123813492): NADH dehydrogenase [ubiquinone] 1 alpha subcomplex subunit 9, mitochondrial [K03953]
* NDUFA10 (123823171): NADH dehydrogenase [ubiquinone] 1 alpha subcomplex subunit 10, mitochondrial isoform X1 [K03954]
* NDUFAB1 (123825565): acyl carrier protein, mitochondrial [K03955]
* NDUFA11 (123813983): NADH dehydrogenase [ubiquinone] 1 alpha subcomplex subunit 11 [K03956]
* NDUFB1 (123808962): NADH dehydrogenase [ubiquinone] 1 beta subcomplex subunit 1 isoform X1 [K03957]
* 123814093: NADH dehydrogenase (ubiquinone) 1 beta subcomplex subunit 1 [K03957]
* NDUFB2 (123829673): NADH dehydrogenase [ubiquinone] 1 beta subcomplex subunit 2, mitochondrial isoform X1 [K03958]
* NDUFB3 (123824497): NADH dehydrogenase [ubiquinone] 1 beta subcomplex subunit 3 [K03959]
* 123825798: NADH dehydrogenase (ubiquinone) 1 beta subcomplex subunit 3 [K03959]
* NDUFB4 (123827131): NADH dehydrogenase [ubiquinone] 1 beta subcomplex subunit 4 [K03960]
* NDUFB5 (123826773): NADH dehydrogenase [ubiquinone] 1 beta subcomplex subunit 5, mitochondrial [K03961]
* NDUFB6 (123819739): NADH dehydrogenase [ubiquinone] 1 beta subcomplex subunit 6 [K03962]
* NDUFB7 (123828268): NADH dehydrogenase [ubiquinone] 1 beta subcomplex subunit 7 [K03963]
* 123829684: NADH dehydrogenase (ubiquinone) 1 beta subcomplex subunit 7 [K03963]
* NDUFB8 (123829129): NADH dehydrogenase [ubiquinone] 1 beta subcomplex subunit 8, mitochondrial [K03964]
* 123806305: NADH dehydrogenase [ubiquinone] 1 beta subcomplex subunit 9-like [K03965]
* NDUFB9 (123833083): NADH dehydrogenase [ubiquinone] 1 beta subcomplex subunit 9 [K03965]
* NDUFB10 (123807255): NADH dehydrogenase [ubiquinone] 1 beta subcomplex subunit 10 [K03966]
* NDUFC1 (123813841): NADH dehydrogenase [ubiquinone] 1 subunit C1, mitochondrial [K03967]
* NDUFC2 (123805583): NADH dehydrogenase [ubiquinone] 1 subunit C2 [K03968]
* CHRM1 (123829436): muscarinic acetylcholine receptor M1 [K04129]
* CHRM3 (123804347): muscarinic acetylcholine receptor M3 isoform X1 [K04131]
* CHRM5 (123808688): muscarinic acetylcholine receptor M5 [K04133]
* GPR37 (123829655): prosaposin receptor GPR37 [K04243]
* PPP3CA (123806766): serine/threonine-protein phosphatase 2B catalytic subunit alpha isoform isoform X1 [K04348; EC 3.1.3.16]
* PPP3CB (123820880): serine/threonine-protein phosphatase 2B catalytic subunit beta isoform isoform X1 [K04348; EC 3.1.3.16]
* PPP3CC (123828197): serine/threonine-protein phosphatase 2B catalytic subunit gamma isoform isoform X1 [K04348; EC 3.1.3.16]
* BDNF (123810054): brain-derived neurotrophic factor isoform X1 [K04355]
* BRAF (123829653): serine/threonine-protein kinase B-raf isoform X1 [K04365; EC 2.7.11.1]
* RAF1 (123814364): RAF proto-oncogene serine/threonine-protein kinase isoform X1 [K04366; EC 2.7.11.1]
* MAP2K1 (123808110): dual specificity mitogen-activated protein kinase kinase 1 isoform X1 [K04368; EC 2.7.12.2]
* MAP2K2 (123813640): dual specificity mitogen-activated protein kinase kinase 2 [K04369; EC 2.7.12.2]
* MAPK1 (123806569): mitogen-activated protein kinase 1 [K04371; EC 2.7.11.24]
* MAPK3 (123825523): mitogen-activated protein kinase 3 [K04371; EC 2.7.11.24]
* ATF4 (123816126): cyclic AMP-dependent transcription factor ATF-4 [K04374]
* MAPT (123816832): microtubule-associated protein tau isoform X1 [K04380]
* IL1A (123811865): interleukin-1 alpha [K04383]
* AXIN2 (123817621): axin-2 isoform X1 [K04385]
* FASLG (123818449): tumor necrosis factor ligand superfamily member 6 [K04389]
* FAS (123829139): tumor necrosis factor receptor superfamily member 6 [K04390]
* RAC1 (123810462): ras-related C3 botulinum toxin substrate 1 [K04392]
* CASP7 (123828762): caspase-7 isoform X1 [K04397; EC 3.4.22.60]
* CASP8 (123824482): caspase-8 isoform X1 [K04398; EC 3.4.22.61]
* CASP9 (123832288): caspase-9 isoform X1 [K04399; EC 3.4.22.62]
* MAP3K10 (123823790): mitogen-activated protein kinase kinase kinase 10 isoform X1 [K04418; EC 2.7.11.25]
* MAP3K5 (123821582): mitogen-activated protein kinase kinase kinase 5 [K04426; EC 2.7.11.25]
* MAP2K7 (123826609): dual specificity mitogen-activated protein kinase kinase 7 isoform X1 [K04431; EC 2.7.12.2]
* MAP2K3 (123809430): dual specificity mitogen-activated protein kinase kinase 3 isoform X1 [K04432; EC 2.7.12.2]
* MAP2K6 (123817154): dual specificity mitogen-activated protein kinase kinase 6 isoform X1 [K04433; EC 2.7.12.2]
* MAPK10 (123806902): mitogen-activated protein kinase 10 isoform X1 [K04440; EC 2.7.11.24]
* MAPK9 (123807193): mitogen-activated protein kinase 9 isoform X1 [K04440; EC 2.7.11.24]
* MAPK8 (123820887): mitogen-activated protein kinase 8 isoform X1 [K04440; EC 2.7.11.24]
* MAPK12 (123816206): mitogen-activated protein kinase 12 [K04441; EC 2.7.11.24]
* MAPK11 (123816247): mitogen-activated protein kinase 11 isoform X1 [K04441; EC 2.7.11.24]
* MAPK13 (123822258): mitogen-activated protein kinase 13 [K04441; EC 2.7.11.24]
* MAPK14 (123822259): mitogen-activated protein kinase 14 isoform X1 [K04441; EC 2.7.11.24]
* DDIT3 (123812775): DNA damage-inducible transcript 3 protein [K04452]
* PSEN1 (123808027): presenilin 1 [K04505; EC 3.4.23.-]
* CAMK2A (123806400): calcium/calmodulin-dependent protein kinase type II subunit alpha isoform X1 [K04515; EC 2.7.11.17]
* CAMK2B (123811379): calcium/calmodulin-dependent protein kinase type II subunit beta isoform X1 [K04515; EC 2.7.11.17]
* CAMK2D (123813723): calcium/calmodulin-dependent protein kinase type II subunit delta isoform X1 [K04515; EC 2.7.11.17]
* CAMK2G (123821027): calcium/calmodulin-dependent protein kinase type II subunit gamma isoform X1 [K04515; EC 2.7.11.17]
* IL1B (123811854): interleukin-1 beta [K04519]
* APP (123826747): amyloid beta A4 protein [K04520]
* PSEN2 (123805170): presenilin 2 [K04522; EC 3.4.23.-]
* SNCA (123806863): alpha-synuclein [K04528]
* HTT (123815603): huntingtin isoform X1 [K04533]
* UBE2L3 (123806616): ubiquitin-conjugating enzyme E2 L3 [K04552; EC 2.3.2.23]
* 123827015: ubiquitin-conjugating enzyme E2 L3 [K04552; EC 2.3.2.23]
* UBE2L6 (123831462): ubiquitin/ISG15-conjugating enzyme E2 L6 [K04553; EC 2.3.2.23]
* UBE2J2 (123832060): ubiquitin-conjugating enzyme E2 J2 [K04554; EC 2.3.2.23]
* UBE2G2 (123828000): ubiquitin-conjugating enzyme E2 G2 [K04555; EC 2.3.2.23]
* PRKN (123822135): E3 ubiquitin-protein ligase parkin isoform X1 [K04556; EC 2.3.2.31]
* SEPTIN5 (123806589): septin-5 isoform X1 [K04557]
* SNCAIP (123818095): synphilin-1 [K04558]
* HIP1 (123806353): huntingtin-interacting protein 1 isoform X1 [K04559]
* STX1A (123806364): syntaxin-1A [K04560]
* SOD1 (123828075): superoxide dismutase [Cu-Zn] [K04565; EC 1.15.1.1]
* CCS (123829496): copper chaperone for superoxide dismutase [K04569]
* BCL2L1 (123814855): bcl-2-like protein 1 isoform X1 [K04570]
* NEFL (123828514): neurofilament light polypeptide [K04572]
* NEFM (123828170): neurofilament medium polypeptide [K04573]
* NEFH (123810775): neurofilament heavy polypeptide isoform X1 [K04574]
* ALS2 (123824454): alsin isoform X1 [K04575]
* GRM1 (123821691): metabotropic glutamate receptor 1 isoform X1 [K04603]
* GRM5 (123805619): metabotropic glutamate receptor 5 isoform X1 [K04604]
* 123819693: guanine nucleotide-binding protein G(q) subunit alpha [K04634]
* IFT57 (123827072): intraflagellar transport protein 57 homolog [K04638]
* HAP1 (123817331): huntingtin-associated protein 1 [K04647]
* DCTN1 (123812195): dynactin subunit 1 isoform X1 [K04648]
* BID (123818775): BH3-interacting domain death agonist isoform X1 [K04726]
* 123819053: BH3 interacting domain death agonist [K04726]
* RELA (123829518): transcription factor p65 [K04735]
* 123818526: caspase 12 [K04741; EC 3.4.22.-]
* CHRNA7 (123809715): neuronal acetylcholine receptor subunit alpha-7 [K04809]
* CACNA1B (123823376): voltage-dependent N-type calcium channel subunit alpha-1B isoform X1 [K04849]
* CACNA1C (123813423): voltage-dependent L-type calcium channel subunit alpha-1C [K04850]
* CACNA1D (123814577): voltage-dependent L-type calcium channel subunit alpha-1D isoform X1 [K04851]
* CACNA1F (123832713): voltage-dependent L-type calcium channel subunit alpha-1F [K04853]
* CACNA1S (123832334): voltage-dependent L-type calcium channel subunit alpha-1S isoform X1 [K04857]
* ITPR1 (123830469): inositol 1,4,5-trisphosphate receptor type 1 isoform X1 [K04958]
* ITPR2 (123812354): inositol 1,4,5-trisphosphate receptor type 2 [K04959]
* ITPR3 (123815944): inositol 1,4,5-trisphosphate receptor type 3 isoform X1 [K04960]
* RYR1 (123823738): ryanodine receptor 1 isoform X1 [K04961]
* RYR2 (123832904): ryanodine receptor 2 isoform X1 [K04962]
* RYR3 (123808021): ryanodine receptor 3 [K04963]
* TRPC3 (123813709): transient receptor potential cation channel subfamily C member 3 [K04966]
* SLC6A3 (123824758): sodium-dependent dopamine transporter [K05036]
* TNFRSF1B (123832252): tumor necrosis factor receptor superfamily member 1B [K05141]
* GRIA1 (123809801): glutamate receptor 1 isoform X1 [K05197]
* GRIA2 (123813766): glutamate receptor 2 isoform X1 [K05198]
* GRIA3 (123827777): glutamate receptor 3 isoform X1 [K05199]
* GRIA4 (123818418): glutamate receptor 4 isoform X1 [K05200]
* GRIN1 (123823352): glutamate receptor ionotropic, NMDA 1 isoform X1 [K05208]
* GRIN2A (123815475): glutamate receptor ionotropic, NMDA 2A [K05209]
* GRIN2B (123813112): glutamate receptor ionotropic, NMDA 2B [K05210]
* GRIN2C (123817411): glutamate receptor ionotropic, NMDA 2C isoform X1 [K05211]
* GRIN2D (123830290): glutamate receptor ionotropic, NMDA 2D [K05212]
* IL6 (123811876): interleukin-6 isoform X1 [K05405]
* TBK1 (123812878): serine/threonine-protein kinase TBK1 isoform X1 [K05410; EC 2.7.11.10]
* CSF1 (123804682): macrophage colony-stimulating factor 1 isoform X1 [K05453]
* UCHL1 (123815802): ubiquitin carboxyl-terminal hydrolase L1 [K05611; EC 3.4.19.12]
* PRNP (123815174): prion protein [K05634]
* PARK7 (123832179): protein DJ-1 [K05687; EC 3.5.1.124]
* PINK1 (123831619): serine\/threonine-protein kinase PINK1, mitochondrial [K05688; EC 2.7.11.1]
* ATP2A3 (123809456): sarcoplasmic/endoplasmic reticulum calcium ATPase 3 isoform X1 [K05853; EC 7.2.2.10]
* ATP2A2 (123822544): sarcoplasmic/endoplasmic reticulum calcium ATPase 2 isoform X1 [K05853; EC 7.2.2.10]
* ATP2A1 (123825463): sarcoplasmic/endoplasmic reticulum calcium ATPase 1 isoform X1 [K05853; EC 7.2.2.10]
* PLCB2 (123808665): 1-phosphatidylinositol 4,5-bisphosphate phosphodiesterase beta-2 isoform X1 [K05858; EC 3.1.4.11]
* PLCB1 (123814755): 1-phosphatidylinositol 4,5-bisphosphate phosphodiesterase beta-1 isoform X1 [K05858; EC 3.1.4.11]
* PLCB4 (123814917): 1-phosphatidylinositol 4,5-bisphosphate phosphodiesterase beta-4 isoform X1 [K05858; EC 3.1.4.11]
* PLCB3 (123829335): 1-phosphatidylinositol 4,5-bisphosphate phosphodiesterase beta-3 [K05858; EC 3.1.4.11]
* VDAC1 (123806839): voltage-dependent anion-selective channel protein 1 [K05862]
* SLC25A5 (123805109): ADP/ATP translocase 2 [K05863]
* SLC25A4 (123807679): ADP/ATP translocase 1 [K05863]
* 123811817: ADP/ATP translocase 3-like [K05863]
* SLC25A31 (123814072): ADP/ATP translocase 4 [K05863]
* SLC25A6 (123830028): ADP/ATP translocase 3 [K05863]
* PPID (123813772): peptidyl-prolyl isomerase D [K05864; EC 5.2.1.8]
* 123831276: peptidyl-prolyl isomerase D [K05864; EC 5.2.1.8]
* MFN2 (123831753): mitofusin-2 [K06030; EC 3.6.5.-]
* PPP3R1 (123811378): calcineurin subunit B type 1 [K06268]
* PPP3R2 (123820198): calcineurin subunit B type 2 [K06268]
* ADRM1 (123815378): 26S proteasome regulatory subunit N13 [K06691]
* PSMD9 (123821570): 26S proteasome regulatory subunit N4 [K06693]
* MTOR (123831556): serine/threonine-protein kinase mTOR [K07203; EC 2.7.11.1]
* 123806560: tubulin alpha-3 chain [K07374]
* 123812863: tubulin alpha-1B chain isoform X1 [K07374]
* TUBA1C (123812864): tubulin alpha-1C chain [K07374]
* TUBA8 (123818736): tubulin alpha-8 chain isoform X1 [K07374]
* TUBA3C (123822762): LOW QUALITY PROTEIN: tubulin alpha-3C chain [K07374]
* 123828105: tubulin alpha-4A chain [K07374]
* TUBAL3 (123831161): tubulin alpha chain-like 3 isoform X1 [K07374]
* TUBB3 (123805754): LOW QUALITY PROTEIN: tubulin beta-3 chain [K07375]
* TUBB (123810347): tubulin beta chain [K07375]
* TUBB4A (123813801): tubulin beta-4A chain isoform X1 [K07375]
* TUBB1 (123814961): tubulin beta-1 chain isoform X1 [K07375]
* TUBB2B (123820805): LOW QUALITY PROTEIN: tubulin beta-2B chain [K07375]
* TUBB4B (123823367): tubulin beta-4B chain isoform X1 [K07375]
* TUBB6 (123825961): tubulin beta-6 chain [K07375]
* PRPH (123812720): peripherin [K07607]
* KRAS (123812406): GTPase KRas isoform X1 [K07827]
* NRAS (123804414): GTPase NRas [K07828]
* RAB1A (123812150): ras-related protein Rab-1A [K07874]
* 123815479: ras-related protein Rab-5A-like [K07887]
* RAB5A (123830616): ras-related protein Rab-5A [K07887]
* RAB8A (123828429): ras-related protein Rab-8A [K07901]
* RAB39B (123804945): ras-related protein Rab-39B [K07925]
* ULK2 (123809190): serine/threonine-protein kinase ULK2 isoform X1 [K08269; EC 2.7.11.1]
* ATG13 (123809980): autophagy-related protein 13 isoform X1 [K08331]
* PIK3R4 (123830740): phosphoinositide 3-kinase regulatory subunit 4 [K08333; EC 2.7.11.1]
* BECN1 (123817051): beclin-1 isoform X1 [K08334]
* BECN2 (123831963): beclin-2 [K08334]
* HTRA2 (123811483): serine protease HTRA2, mitochondrial isoform X1 [K08669; EC 3.4.21.108]
* HSD17B10 (123814830): 3-hydroxyacyl-CoA dehydrogenase type-2 [K08683; EC 1.1.1.35, 1.1.1.178]
* 123811546: cytochrome c [K08738]
* 123811721: cytochrome c [K08738]
* 123826264: cytochrome c [K08738]
* 123826376: cytochrome c [K08738]
* UBB (123809278): ubiquitin B/C [K08770]
* UBC (123821466): ubiquitin B/C [K08770]
* LRRK2 (123812430): leucine-rich repeat serine\/threonine-protein kinase 2 isoform X1 [K08844; EC 2.7.11.1]
* ARAF (123832643): serine/threonine-protein kinase A-Raf isoform X1 [K08845; EC 2.7.11.1]
* ERN1 (123816997): serine/threonine-protein kinase/endoribonuclease IRE1 [K08852; EC 2.7.11.1, 3.1.26.-]
* EIF2AK3 (123816301): eukaryotic translation initiation factor 2-alpha kinase 3 [K08860; EC 2.7.11.1]
* CSNK1A1 (123805897): casein kinase I isoform X1 [K08957; EC 2.7.11.1]
* 123827756: casein kinase I-like [K08957; EC 2.7.11.1]
* 123816089: casein kinase I isoform X1 [K08960; EC 2.7.11.1]
* XBP1 (123811000): LOW QUALITY PROTEIN: X-box-binding protein 1 [K09027]
* ATF6 (123818349): cyclic AMP-dependent transcription factor ATF-6 alpha isoform X1 [K09054]
* TRAP1 (123807140): TNF receptor-associated protein 1 [K09488]
* HSPA5 (123823431): endoplasmic reticulum chaperone BiP [K09490; EC 5.6.1.10]
* PPIF (123821079): peptidyl-prolyl cis-trans isomerase F, mitochondrial [K09565; EC 5.2.1.8]
* KIF5B (123806778): kinesin-1 heavy chain isoform X1 [K10396; EC 5.6.1.3]
* KIF5A (123812667): kinesin heavy chain isoform X1 [K10396; EC 5.6.1.3]
* KIF5C (123833110): kinesin heavy chain [K10396; EC 5.6.1.3]
* KLC1 (123808832): kinesin light chain 1 isoform X1 [K10407]
* KLC4 (123821534): kinesin light chain 4 isoform X1 [K10407]
* KLC3 (123822957): kinesin light chain 3 isoform X1 [K10407]
* KLC2 (123829425): kinesin light chain 2 [K10407]
* DNAH9 (123809274): dynein axonemal heavy chain 9 isoform X1 [K10408]
* DNAH2 (123809332): dynein axonemal heavy chain 2 [K10408]
* DNAH11 (123811452): dynein axonemal heavy chain 11 isoform X1 [K10408]
* DNAH6 (123811664): dynein axonemal heavy chain 6 [K10408]
* DNAH12 (123814266): dynein axonemal heavy chain 12 [K10408]
* DNAH1 (123814388): dynein axonemal heavy chain 1 [K10408]
* DNAH17 (123816725): dynein axonemal heavy chain 17 [K10408]
* DNAH10 (123821578): dynein axonemal heavy chain 10 [K10408]
* DNAH8 (123821649): dynein axonemal heavy chain 8 [K10408]
* DNAH5 (123824563): LOW QUALITY PROTEIN: dynein axonemal heavy chain 5 [K10408]
* DNAH3 (123825501): dynein axonemal heavy chain 3 [K10408]
* DNAH7 (123826148): dynein axonemal heavy chain 7 [K10408]
* DNAH14 (123831993): dynein axonemal heavy chain 14 [K10408]
* DNAI1 (123820111): dynein axonemal intermediate chain 1 [K10409]
* DNALI1 (123832242): axonemal dynein light intermediate polypeptide 1 [K10410]
* DNAL1 (123808366): dynein axonemal light chain 1 [K10411]
* DNAL4 (123816133): dynein axonemal light chain 4 isoform X1 [K10412]
* DCTN2 (123812774): dynactin subunit 2 isoform X1 [K10424]
* DCTN3 (123819914): dynactin subunit 3 [K10425]
* DCTN4 (123810507): dynactin subunit 4 isoform X1 [K10426]
* DCTN5 (123825607): dynactin subunit 5 isoform X1 [K10427]
* DCTN6 (123807534): dynactin subunit 6 [K10428]
* MAP1LC3C (123805257): microtubule-associated proteins 1A\/1B light chain 3C [K10435]
* MAP1LC3B (123805737): microtubule-associated proteins 1A\/1B light chain 3B [K10435]
* MAP1LC3A (123815010): microtubule-associated proteins 1A\/1B light chain 3A [K10435]
* UBE2G1 (123809349): ubiquitin-conjugating enzyme E2 G1 [K10575; EC 2.3.2.23]
* UBE2J1 (123821433): ubiquitin-conjugating enzyme E2 J1 [K10578; EC 2.3.2.23]
* UBA7 (123830852): ubiquitin-activating enzyme E1-like [K10698; EC 6.2.1.45]
* VAPB (123815279): vesicle-associated membrane protein-associated protein B\/C [K10707]
* SEM1 (123811775): 26S proteasome complex subunit SEM1 [K10881]
* DNAI2 (123817464): dynein axonemal intermediate chain 2 [K11143]
* NDUFB11 (123832760): NADH dehydrogenase [ubiquinone] 1 beta subcomplex subunit 11, mitochondrial [K11351]
* NDUFA12 (123810668): NADH dehydrogenase [ubiquinone] 1 alpha subcomplex subunit 12 [K11352]
* NDUFA13 (123828390): NADH dehydrogenase [ubiquinone] 1 alpha subcomplex subunit 13 [K11353]
* TOMM40L (123818371): mitochondrial import receptor subunit TOM40B [K11518]
* TOMM40 (123822974): mitochondrial import receptor subunit TOM40 homolog [K11518]
* DERL1 (123833151): derlin-1 [K11519]
* CDK5R1 (123817721): cyclin-dependent kinase 5 activator 1 [K11716]
* DLG4 (123809239): disks large homolog 4 isoform X1 [K11828]
* ATXN3 (123808406): ataxin-3 [K11863; EC 3.4.22.-]
* PTGS2 (123818377): prostaglandin G/H synthase 2 [K11987; EC 1.14.99.1]
* CHMP2B (123827007): charged multivesicular body protein 2b [K12192]
* TANK (123813487): TRAF family member-associated NF-kappa-B activator isoform X1 [K12650]
* FUS (123825569): RNA-binding protein FUS isoform X1 [K13098]
* NOS1 (123820989): nitric oxide synthase, brain [K13240; EC 1.14.13.39]
* NOS2 (123817124): nitric oxide synthase, inducible [K13241; EC 1.14.13.39]
* VCP (123820050): transitional endoplasmic reticulum ATPase isoform X1 [K13525]
* BAK1 (123816219): bcl-2 homologous antagonist/killer [K14021]
* SQSTM1 (123811856): sequestosome-1 isoform X1 [K14381]
* VDAC2 (123820947): voltage-dependent anion-selective channel protein 2 [K15040]
* VDAC3 (123807653): voltage-dependent anion-selective channel protein 3 isoform X1 [K15041]
* PDYN (123815145): proenkephalin-B isoform X1 [K15840]
* ACTR1B (123811144): beta-centractin [K16575]
* ACTR1A (123829063): alpha-centractin [K16575]
* ACTR10 (123808829): actin-related protein 10 [K16576]
* RB1CC1 (123822877): RB1-inducible coiled-coil protein 1 isoform X1 [K17589]
* ZFYVE1 (123808441): zinc finger FYVE domain-containing protein 1 [K17603]
* ATG14 (123808461): beclin 1-associated autophagy-related key regulator [K17889]
* ATG2B (123808093): autophagy-related protein 2 homolog B isoform X1 [K17906]
* ATG2A (123829358): autophagy-related protein 2 homolog A isoform X1 [K17906]
* WIPI2 (123809567): WD repeat domain phosphoinositide-interacting protein 2 isoform X1 [K17908]
* WIPI1 (123817057): WD repeat domain phosphoinositide-interacting protein 1 [K17908]
* AMBRA1 (123810017): activating molecule in BECN1-regulated autophagy protein 1 isoform X1 [K17985]
* SPG11 (123808202): spatacsin isoform X1 [K19026]
* PRKCB (123825494): protein kinase C beta type isoform X1 [K19662; EC 2.7.11.13]
* PRKCG (123824140): protein kinase C gamma type [K19663; EC 2.7.11.13]
* AGER (123810501): advanced glycosylation end product-specific receptor [K19722]
* ATG101 (123812644): autophagy-related protein 101 [K19730]
* OPTN (123831214): optineurin [K19946]
* SIGMAR1 (123819798): sigma non-opioid intracellular receptor 1 [K20719]
* MCU (123821054): calcium uniporter protein, mitochondrial isoform X1 [K20858]
* NRBF2 (123820916): nuclear receptor-binding factor 2 isoform X1 [K21246]
* MFN1 (123827152): mitofusin 1 [K21356; EC 3.6.5.-]
* ULK1 (123822781): serine/threonine-protein kinase ULK1 isoform X1 [K21357; EC 2.7.11.1]
* CYBB (123832753): cytochrome b-245 heavy chain [K21421; EC 1.-.-.-]
* NOX4 (123805615): NADPH oxidase 4 [K21423; EC 1.6.3.-]
* FIG4 (123822143): phosphatidylinositol 3,5-bisphosphate 5-phosphatase [K22913; EC 3.1.3.-]
* TARDBP (123831605): TAR DNA-binding protein 43 [K23600]
* C9orf72 (123820122): guanine nucleotide exchange C9orf72 homolog [K23609]
* WDR41 (123824592): WD repeat-containing protein 41 [K23610]
* SMCR8 (123809199): guanine nucleotide exchange protein SMCR8 [K23611]
* ATXN1L (123806196): ataxin-1 [K23616]
* ATXN1 (123824031): ataxin-1 [K23616]
* ATXN2 (123822951): ataxin-2 [K23625]
* ATXN2L (123825624): ataxin-2 [K23625]
* SPTBN2 (123829304): spectrin beta chain, non-erythrocytic 2 isoform X1 [K23932]

This pathway is Pathways of neurodegeneration - multiple diseases - Phyllostomus hastatus (greater spear-nosed bat).
KEGG pathway phas05022
